Peptidoglycan recycling in Allomeiothermus silvanus DSM 9946

Class: Cell wall biogenesis. Proteins placed by automatic annotation (unreviewed entries).

Member: anhydro-N-acetylmuramic acid kinase (EC 2.7.1.170). Genes: anmK (Mesil_2585, D7BBH2)
  1,6-anhydro-N-acetyl-beta-muramate + ATP + H2O = N-acetyl-D-muramate 6-phosphate + ADP + H(+) [RHEA:24952]
